Pathway: Pyrimidine metabolism - Haemophilus haemolyticus
KEGG pathway hhz00240
Organism: Haemophilus haemolyticus (Prokaryotes > Bacteria > other Gammaproteobacteria > Haemophilus)
The steps and any description are KEGG's general ones. This genome's genes are matched to them by orthology.
Class: Metabolism > Nucleotide metabolism

Pyrimidine deoxyribonucleotide biosynthesis, UDP => dTTP (module M00938, complete in this genome):
(1) UDP => dUDP. dUDP + Thioredoxin disulfide + H2O <=> Thioredoxin + UDP (R02018, EC 1.17.4.1). Catalysed by ribonucleoside-diphosphate reductase alpha chain: nrdA (NCTC10839_01218); ribonucleoside-diphosphate reductase beta chain: nrdB (NCTC10839_01216).
(2) dUDP <=> dUTP. ATP + dUDP <=> ADP + dUTP (R02331, EC 2.7.4.6). Catalysed by nucleoside-diphosphate kinase: ndk (NCTC10839_00792).
(3) dUTP => dUMP. dUTP + H2O <=> dUMP + Diphosphate (R02100, EC 3.6.1.23). Catalysed by dUTP diphosphatase: dut (NCTC10839_01862).
(4) dUMP => dTMP. dUMP + 5,10-Methylenetetrahydrofolate <=> Dihydrofolate + dTMP (R02101, EC 2.1.1.45). Catalysed by thymidylate synthase: thyA (NCTC10839_00859).
(5) dTMP => dTDP. ATP + dTMP <=> ADP + dTDP (R02094, EC 2.7.4.9). Catalysed by dTMP kinase: tmk (NCTC10839_00341).
(6) dTDP <=> dTTP. ATP + dTDP <=> ADP + dTTP (R02093, EC 2.7.4.6). Catalysed by nucleoside-diphosphate kinase: ndk.

Pyrimidine ribonucleotide biosynthesis, UMP => UDP/UTP,CDP/CTP (module M00052, complete in this genome):
(1) UMP <=> UDP. ATP + UMP <=> ADP + UDP (R00158, EC 2.7.4.22). Catalysed by uridylate kinase: pyrH (NCTC10839_00202).
(2) UDP <=> UTP. ATP + UDP <=> ADP + UTP (R00156, EC 2.7.4.6). Catalysed by nucleoside-diphosphate kinase: ndk.
(3) UTP => CTP. ATP + UTP + Ammonia <=> ADP + Orthophosphate + CTP (R00571, EC 6.3.4.2). Catalysed by CTP synthase: pyrG (NCTC10839_00178). Alternatively: ATP + UTP + L-Glutamine + H2O <=> ADP + Orthophosphate + CTP + L-Glutamate (R00573, EC 6.3.4.2). Catalysed by CTP synthase: pyrG.
(4) CTP <=> CDP. ATP + CDP <=> ADP + CTP (R00570, EC 2.7.4.6). Catalysed by nucleoside-diphosphate kinase: ndk.

Deoxyribonucleotide biosynthesis, ADP/GDP/CDP/UDP => dATP/dGTP/dCTP/dUTP (module M00053, complete in this genome):
(1) ADP => dADP. dADP + Thioredoxin disulfide + H2O <=> Thioredoxin + ADP (R02017, EC 1.17.4.1). Catalysed by ribonucleoside-diphosphate reductase alpha chain: nrdA; ribonucleoside-diphosphate reductase beta chain: nrdB.
(2) dADP => dATP. ATP + dADP <=> ADP + dATP (R01137, EC 2.7.4.6). Catalysed by nucleoside-diphosphate kinase: ndk.
(3) New starting compound: GDP => dGDP. dGDP + Thioredoxin disulfide + H2O <=> GDP + Thioredoxin (R02019, EC 1.17.4.1). Catalysed by ribonucleoside-diphosphate reductase alpha chain: nrdA; ribonucleoside-diphosphate reductase beta chain: nrdB.
(4) dGDP => dGTP. ATP + dGDP <=> ADP + dGTP (R01857, EC 2.7.4.6). Catalysed by nucleoside-diphosphate kinase: ndk.
(5) New starting compound: CDP => dCDP. dCDP + Thioredoxin disulfide + H2O <=> Thioredoxin + CDP (R02024, EC 1.17.4.1). Catalysed by ribonucleoside-diphosphate reductase alpha chain: nrdA; ribonucleoside-diphosphate reductase beta chain: nrdB.
(6) dCDP <=> dCTP. ATP + dCDP <=> ADP + dCTP (R02326, EC 2.7.4.6). Catalysed by nucleoside-diphosphate kinase: ndk.
(7) New starting compound: UDP => dUDP. Reaction R02018 (nrdA, nrdB), as in step 1 of module M00938.
(8) dUDP <=> dUTP. Reaction R02331 (ndk), as in step 2 of module M00938.

De novo pyrimidine biosynthesis, glutamine (+ PRPP) => UMP (module M00051, partly present):
(1) L-Glutamine => Carbamoyl phosphate. Reaction R00575. No gene is listed for this step.
(2) Carbamoyl phosphate => N-Carbamoyl-L-aspartate. Reaction R01397. No gene is listed for this step.
(3) N-Carbamoyl-L-aspartate <=> (S)-Dihydroorotate. Reaction R01993. No gene is listed for this step.
(4) (S)-Dihydroorotate <=> Orotate. (S)-Dihydroorotate + Quinone <=> Orotate + Hydroquinone (R01868, EC 1.3.5.2). Catalysed by dihydroorotate dehydrogenase: pyrD (NCTC10839_01596).
(5) Orotate + 5-Phospho-alpha-D-ribose 1-diphosphate <=> Orotidine 5'-phosphate. Orotidine 5'-phosphate + Diphosphate <=> Orotate + 5-Phospho-alpha-D-ribose 1-diphosphate (R01870, EC 2.4.2.10). Catalysed by orotate phosphoribosyltransferase: pyrE (NCTC10839_00248).
(6) Orotidine 5'-phosphate => UMP. Orotidine 5'-phosphate <=> UMP + CO2 (R00965, EC 4.1.1.23). Catalysed by orotidine-5'-phosphate decarboxylase: pyrF (NCTC10839_01711).

Further reactions:
  3-Oxopropanoate => 3-Hydroxypropanoate. 3-Hydroxypropanoate + NADP+ <=> 3-Oxopropanoate + NADPH + H+ (R09289, EC 1.1.1.-). Catalysed by 3-hydroxy acid dehydrogenase / malonic semialdehyde reductase: ydfG (NCTC10839_01433).
  Uracil => UMP. UMP + Diphosphate <=> Uracil + 5-Phospho-alpha-D-ribose 1-diphosphate (R00966, EC 2.4.2.9). Catalysed by uracil phosphoribosyltransferase: upp (NCTC10839_01707); pyrimidine operon attenuation protein / uracil phosphoribosyltransferase: pyrR (NCTC10839_00344).
  UMP => Uridine. UMP + H2O <=> Uridine + Orthophosphate (R00963, EC 3.1.3.5). Catalysed by 5'/3'-nucleotidase: surE (NCTC10839_00522); 5'-nucleotidase / UDP-sugar diphosphatase: NCTC10839_00806.
  Uridine => UMP. ATP + Uridine <=> ADP + UMP (R00964, EC 2.7.1.48). Catalysed by uridine kinase: udk (NCTC10839_00978).
  Uridine => UMP. UTP + Uridine <=> UDP + UMP (R00967). Catalysed by uridine kinase: udk.
  Uridine => UMP. GTP + Uridine <=> GDP + UMP (R00968, EC 2.7.1.48). Catalysed by uridine kinase: udk.
  Uridine => UMP. ITP + Uridine <=> IDP + UMP (R00970). Catalysed by uridine kinase: udk.
  Uridine <=> Uracil. Uridine + Orthophosphate <=> Uracil + alpha-D-Ribose 1-phosphate (R01876, EC 2.4.2.3). Catalysed by uridine phosphorylase: udp (NCTC10839_00188).
  Uridine => UMP. dGTP + Uridine <=> dGDP + UMP (R01880). Catalysed by uridine kinase: udk.
  Uridine => UMP. dTTP + Uridine <=> dTDP + UMP (R02097). Catalysed by uridine kinase: udk.
  Uridine => UMP. dCTP + Uridine <=> dCDP + UMP (R02327). Catalysed by uridine kinase: udk.
  Uridine => UMP. dUTP + Uridine <=> dUDP + UMP (R02332). Catalysed by uridine kinase: udk.
  dUMP => dUDP. ATP + dUMP <=> ADP + dUDP (R02098, EC 2.7.4.9). Catalysed by dTMP kinase: tmk.
  dUMP => Deoxyuridine. dUMP + H2O <=> Deoxyuridine + Orthophosphate (R02102, EC 3.1.3.5). Catalysed by 5'/3'-nucleotidase: surE; 5'-nucleotidase / UDP-sugar diphosphatase: NCTC10839_00806.
  Deoxyuridine => dUMP. ATP + Deoxyuridine <=> ADP + dUMP (R02099, EC 2.7.1.21). Catalysed by thymidine kinase: tdk (NCTC10839_00617).
  Deoxyuridine <=> Uracil. Deoxyuridine + Orthophosphate <=> Uracil + 2-Deoxy-D-ribose 1-phosphate (R02484, EC 2.4.2.3). Catalysed by uridine phosphorylase: udp.
  dTMP => Thymidine. dTMP + H2O <=> Thymidine + Orthophosphate (R01569, EC 3.1.3.5). Catalysed by 5'/3'-nucleotidase: surE; 5'-nucleotidase / UDP-sugar diphosphatase: NCTC10839_00806.
  Thymidine => dTMP. ATP + Thymidine <=> ADP + dTMP (R01567, EC 2.7.1.21). Catalysed by thymidine kinase: tdk.
  dTTP => dTMP. dTTP + H2O <=> dTMP + Diphosphate (R11323, EC 3.6.1.9). Catalysed by nucleoside triphosphate diphosphatase: mazG (NCTC10839_00345).
  UTP => UMP. UTP + H2O <=> UMP + Diphosphate (R00662, EC 3.6.1.9). Catalysed by nucleoside triphosphate diphosphatase: mazG.
  UTP => dUTP. UTP + Formate <=> dUTP + CO2 + H2O (R11635, EC 1.1.98.6). Catalysed by ribonucleoside-triphosphate reductase (formate): nrdD (NCTC10839_01016).
  CTP => CMP. CTP + H2O <=> CMP + Diphosphate (R00515, EC 3.6.1.9). Catalysed by nucleoside triphosphate diphosphatase: mazG.
  Cytidine => CMP. ATP + Cytidine <=> ADP + CMP (R00513, EC 2.7.1.48). Catalysed by uridine kinase: udk.
  CMP => Cytidine. CMP + H2O <=> Cytidine + Orthophosphate (R00511, EC 3.1.3.5). Catalysed by 5'/3'-nucleotidase: surE; 5'-nucleotidase / UDP-sugar diphosphatase: NCTC10839_00806.
  Cytidine => CMP. UTP + Cytidine <=> UDP + CMP (R00516). Catalysed by uridine kinase: udk.
  CMP <=> CDP. ATP + CMP <=> ADP + CDP (R00512, EC 2.7.4.25). Catalysed by CMP/dCMP kinase: cmk (NCTC10839_01716).
  dCMP => Deoxycytidine. dCMP + H2O <=> Deoxycytidine + Orthophosphate (R01664, EC 3.1.3.5). Catalysed by 5'/3'-nucleotidase: surE; 5'-nucleotidase / UDP-sugar diphosphatase: NCTC10839_00806.
  dCMP <=> dCDP. ATP + dCMP <=> ADP + dCDP (R01665, EC 2.7.4.25). Catalysed by CMP/dCMP kinase: cmk.
  2'-Deoxy-5-hydroxymethylcytidine-5'-diphosphate => 2'-Deoxy-5-hydroxymethylcytidine-5'-triphosphate. 2'-Deoxy-5-hydroxymethylcytidine-5'-diphosphate + ATP <=> 2'-Deoxy-5-hydroxymethylcytidine-5'-triphosphate + ADP (R00139, EC 2.7.4.6). Catalysed by nucleoside-diphosphate kinase: ndk.
  Deoxycytidine => Deoxyuridine. Deoxycytidine + H2O <=> Deoxyuridine + Ammonia (R02485, EC 3.5.4.5). Catalysed by cytidine deaminase: cdd (NCTC10839_01569).
  dCTP => dUTP. dCTP + H2O <=> dUTP + Ammonia (R02325, EC 3.5.4.13). Catalysed by dCTP deaminase: dcd (NCTC10839_00977).
  Cytidine => CMP. GTP + Cytidine <=> GDP + CMP (R00517, EC 2.7.1.48). Catalysed by uridine kinase: udk.
  Cytidine => CMP. dATP + Cytidine <=> dADP + CMP (R01548). Catalysed by uridine kinase: udk.
  Cytidine => Uridine. Cytidine + H2O <=> Uridine + Ammonia (R01878, EC 3.5.4.5). Catalysed by cytidine deaminase: cdd.
  Cytidine => CMP. dGTP + Cytidine <=> dGDP + CMP (R02091). Catalysed by uridine kinase: udk.
  Cytidine => CMP. dCTP + Cytidine <=> dCDP + CMP (R02371). Catalysed by uridine kinase: udk.
  Cytidine => CMP. dUTP + Cytidine <=> dUDP + CMP (R02372). Catalysed by uridine kinase: udk.
  CTP => dCTP. CTP + Formate <=> dCTP + CO2 + H2O (R11636, EC 1.1.98.6). Catalysed by ribonucleoside-triphosphate reductase (formate): nrdD.
  2',3'-Cyclic UMP => 3'-UMP. 2',3'-Cyclic UMP + H2O <=> 3'-UMP (R03538, EC 3.1.4.16). Catalysed by 2',3'-cyclic-nucleotide 2'-phosphodiesterase / 3'-nucleotidase: cpdB (NCTC10839_00460).
  3'-UMP => Uridine. 3'-UMP + H2O <=> Uridine + Orthophosphate (R01877, EC 3.1.3.6). Catalysed by 2',3'-cyclic-nucleotide 2'-phosphodiesterase / 3'-nucleotidase: cpdB; 5'/3'-nucleotidase: surE.
  2',3'-Cyclic CMP => 3'-CMP. 2',3'-Cyclic CMP + H2O <=> 3'-CMP (R03929, EC 3.1.4.16). Catalysed by 2',3'-cyclic-nucleotide 2'-phosphodiesterase / 3'-nucleotidase: cpdB.
  3'-CMP => Cytidine. 3'-CMP + H2O <=> Cytidine + Orthophosphate (R02370, EC 3.1.3.6). Catalysed by 2',3'-cyclic-nucleotide 2'-phosphodiesterase / 3'-nucleotidase: cpdB; 5'/3'-nucleotidase: surE.

Modules complete in this genome:
  Pyrimidine ribonucleotide biosynthesis, UMP => UDP/UTP,CDP/CTP (M00052)
  Deoxyribonucleotide biosynthesis, ADP/GDP/CDP/UDP => dATP/dGTP/dCTP/dUTP (M00053)
  Pyrimidine deoxyribonucleotide biosynthesis, UDP => dTTP (M00938)
